# Oxidative phosphorylation - Acetobacter sp. JWB
KEGG pathway acet00190
Organism: Acetobacter sp. JWB (Prokaryotes > Bacteria > Alphaproteobacteria > Acetobacter)
Derived from the reference map by orthology, which does not show that the pathway is active here.
Class: Metabolism > Energy metabolism

[Reactions]
* Succinate + Quinone => Fumarate + Hydroquinone. Quinone + Succinate <=> Hydroquinone + Fumarate (R02164, EC 1.3.5.1). Catalysed by succinate dehydrogenase flavoprotein subunit: DS739_00240; succinate dehydrogenase iron-sulfur subunit: DS739_00245; succinate dehydrogenase cytochrome b subunit: sdhC (DS739_00230); succinate dehydrogenase membrane anchor subunit: sdhD (DS739_00235).
* Ubiquinone + NADH + H+ => Ubiquinol + NAD+. Ubiquinone + NADH + H+ + 4 H+ <=> Ubiquinol + NAD+ + 4 H+ (R11945, EC 7.1.1.2). Catalysed by NADH-quinone oxidoreductase subunit A: DS739_08355; NADH-quinone oxidoreductase subunit B: DS739_08350; NADH-quinone oxidoreductase subunit C: DS739_08345; NADH-quinone oxidoreductase subunit D: DS739_08340; NADH-quinone oxidoreductase subunit E: DS739_08335; NADH-quinone oxidoreductase subunit F: DS739_08330; NADH-quinone oxidoreductase subunit G: DS739_08325; NADH-quinone oxidoreductase subunit H: DS739_08320; NADH-quinone oxidoreductase subunit I: DS739_08315; NADH-quinone oxidoreductase subunit J: DS739_08310; NADH-quinone oxidoreductase subunit K: DS739_08305; NADH-quinone oxidoreductase subunit L: DS739_08300; NADH-quinone oxidoreductase subunit M: DS739_03920; NADH-quinone oxidoreductase subunit N: DS739_08295.

[Other genes on the map]
* DS739_02960: NAD(P)/FAD-dependent oxidoreductase [K03885; EC 1.6.5.9]
* DS739_10220: NAD(P)/FAD-dependent oxidoreductase [K03885; EC 1.6.5.9]
* petA (DS739_09285): ubiquinol-cytochrome c reductase iron-sulfur subunit [K00411; EC 7.1.1.8]
* DS739_04230: cytochrome c1 [K00413]
* DS739_09280: cytochrome c1 [K00413]
* DS739_04225: cytochrome b [K00410]
* DS739_09275: cytochrome b [K00410]
* DS739_08545: protoheme IX farnesyltransferase [K02257; EC 2.5.1.141]
* cyoD (DS739_00555): cytochrome o ubiquinol oxidase subunit IV [K02300]
* DS739_08550: cytochrome C oxidase subunit I [K02274; EC 7.1.1.9]
* DS739_00475: heme A synthase [K02259; EC 1.17.99.9]
* cyoC (DS739_00550): cytochrome o ubiquinol oxidase subunit III [K02299]
* cyoB (DS739_00545): cytochrome o ubiquinol oxidase subunit I [K02298; EC 7.1.1.3]
* cyoA (DS739_00540): ubiquinol oxidase subunit II [K02297; EC 7.1.1.3]
* DS739_07915: cytochrome bd-I ubiquinol oxidase subunit CydA [K00425; EC 7.1.1.7]
* DS739_10560: cytochrome ubiquinol oxidase subunit I [K00425; EC 7.1.1.7]
* DS739_13665: cytochrome ubiquinol oxidase subunit I [K00425; EC 7.1.1.7]
* cydB (DS739_07910): cytochrome d ubiquinol oxidase subunit II [K00426; EC 7.1.1.7]
* cydB (DS739_10555): cytochrome d ubiquinol oxidase subunit II [K00426; EC 7.1.1.7]
* cydB (DS739_13660): cytochrome d ubiquinol oxidase subunit II [K00426; EC 7.1.1.7]
* DS739_06180: cytochrome C [K08738]
* DS739_00680: F0F1 ATP synthase subunit alpha [K02111; EC 7.1.2.2, 7.2.2.1]
* atpD (DS739_00690): F0F1 ATP synthase subunit beta [K02112; EC 7.1.2.2, 7.2.2.1]
* DS739_00685: F0F1 ATP synthase subunit gamma [K02115]
* atpH (DS739_00675): ATP synthase F1 subunit delta [K02113]
* atpC (DS739_00695): ATP synthase F1 subunit epsilon [K02114]
* DS739_11980: F0F1 ATP synthase subunit A [K02108]
* atpF (DS739_11965): ATP synthase F0 subunit B [K02109]
* DS739_11970: hypothetical protein [K02109]
* DS739_11975: ATP synthase subunit C [K02128]
* DS739_01195: inorganic diphosphatase [K01507; EC 3.6.1.1]
* DS739_04635: RNA degradosome polyphosphate kinase [K00937; EC 2.7.4.1]
* ppk2 (DS739_02920): polyphosphate kinase 2 [K22468; EC 2.7.4.34]

[Modules complete in this genome]
* NADH:quinone oxidoreductase, prokaryotes (M00144)
* Succinate dehydrogenase, prokaryotes (M00149)
* Cytochrome bc1 complex respiratory unit (M00151)
* Cytochrome o ubiquinol oxidase (M00417)
